Pathway: PPAR signaling pathway - Chaetura pelagica (chimney swift)
KEGG pathway cpea03320
Organism: Chaetura pelagica (chimney swift) (Eukaryotes > Animals > Birds > other Neoaves)
The steps and any description are KEGG's general ones. This genome's genes are matched to them by orthology.
Class: Organismal Systems > Endocrine system

Interactions and regulation (reference wiring, genes placed by orthology)
* Leukotriene B4/8(S)-HETE activates PPARA by phosphorylation.
* 9-cis-Retinoic acid activates RXRA/RXRG by phosphorylation.
* The complex of PPARA + RXRA/RXRG induces expression of HMGCS2/HMGCS1, 104398601 [APOA1], PLTP, ME3/ME1, SCD5/SCD, FADS2, 104386864 [CYP7A1], 104386005 [CYP8B1], NR1H3, DBI, FABP1, SLC27A4/104388484 [SLC27A1_4], LPL, ACSL6 group (ACSL6, ACSL3, ACSL5, ACSL4, ACSL1, ACSBG1, ACSBG2), EHHADH, ACAA1, SCP2, ACOX3/ACOX1/ACOX2, CPT1A, CPT2, ACADM and ANGPTL4.
* The complex of PPARD + RXRA/RXRG induces expression of FABP3, CPT1A, ACADL, LPL, ACOX3/ACOX1/ACOX2, ANGPTL4, ILK and PDPK1.
* 9(S)-HODE/13(S)-HODE activates PPARG by phosphorylation.
* The complex of PPARG + RXRA/RXRG induces expression of SCD5/SCD, NR1H3, 104387486 [CYP27A1], SLC27A4/104388484 [SLC27A1_4], CD36, LPL, ACSL6 group, CPT1A, ANGPTL4, PLIN1/PLIN2, 104396551 [FABP4], ADIPOQ, SORBS1, 104390271 [MMP1], PCK1, 104397197 [AQP7] and GK.

Genes
* CD36 (104392394): platelet glycoprotein 4 [K06259]
* SLC27A4 (104391311): long-chain fatty acid transport protein 4 [K08745; EC 6.2.1.-]
* 104388484: long-chain fatty acid transport protein 1-like [K08745; EC 6.2.1.-]
* 104390020: LOW QUALITY PROTEIN: very long-chain acyl-CoA synthetase-like [K08746; EC 6.2.1.-, 6.2.1.3]
* SLC27A2 (104386029): very long-chain acyl-CoA synthetase [K08746; EC 6.2.1.-, 6.2.1.3]
* SLC27A6 (104397276): long-chain fatty acid transport protein 6 [K08749]
* FABP1 (104386929): fatty acid-binding protein, liver [K08750]
* FABP2 (104389557): fatty acid-binding protein, intestinal [K08751]
* FABP3 (104386545): fatty acid-binding protein, heart [K08752]
* 104396551: fatty acid-binding protein, adipocyte-like [K08753]
* 104396630: fatty acid-binding protein, epidermal-like [K08754]
* FABP6 (104392546): gastrotropin [K08755]
* FABP7 (104390026): fatty acid-binding protein, brain [K08756]
* PPARA (104393470): peroxisome proliferator-activated receptor alpha [K07294]
* RXRA (104389810): retinoic acid receptor RXR-alpha [K08524]
* RXRG (104390551): retinoic acid receptor RXR-gamma [K08526]
* PPARD (104397157): peroxisome proliferator-activated receptor delta isoform X1 [K04504]
* PPARG (104398704): peroxisome proliferator-activated receptor gamma [K08530]
* HMGCS2 (104390689): LOW QUALITY PROTEIN: hydroxymethylglutaryl-CoA synthase, mitochondrial [K01641; EC 2.3.3.10]
* HMGCS1 (104391818): hydroxymethylglutaryl-CoA synthase, cytoplasmic [K01641; EC 2.3.3.10]
* 104398601: apolipoprotein A-I [K08757]
* PLTP (104385561): phospholipid transfer protein [K08761]
* ME3 (104394774): NADP-dependent malic enzyme, mitochondrial [K00029; EC 1.1.1.40]
* ME1 (104393496): NADP-dependent malic enzyme [K00029; EC 1.1.1.40]
* FADS2 (104397494): fatty acid desaturase 2 [K10226; EC 1.14.19.3]
* SCD5 (104385426): stearoyl-CoA desaturase 5 [K00507; EC 1.14.19.1]
* SCD (104391486): acyl-CoA desaturase [K00507; EC 1.14.19.1]
* 104386864: cholesterol 7-alpha-monooxygenase [K00489; EC 1.14.14.23]
* 104386005: 7-alpha-hydroxycholest-4-en-3-one 12-alpha-hydroxylase [K07431; EC 1.14.14.139]
* NR1H3 (104390408): oxysterols receptor LXR-alpha [K08536]
* 104387486: sterol 26-hydroxylase, mitochondrial [K00488; EC 1.14.15.15]
* DBI (104387435): acyl-CoA-binding protein [K08762]
* LPL (104389217): lipoprotein lipase [K01059; EC 3.1.1.34]
* ACSL6 (104391865): long-chain-fatty-acid--CoA ligase 6 isoform X1 [K01897; EC 6.2.1.3]
* ACSL3 (104392238): long-chain-fatty-acid--CoA ligase 3 [K01897; EC 6.2.1.3]
* ACSL5 (104397901): long-chain-fatty-acid--CoA ligase 5 isoform X1 [K01897; EC 6.2.1.3]
* ACSL4 (104388290): long-chain-fatty-acid--CoA ligase 4 isoform X1 [K01897; EC 6.2.1.3]
* ACSL1 (104393007): long-chain-fatty-acid--CoA ligase 1 isoform X1 [K01897; EC 6.2.1.3]
* ACSBG1 (104385975): long-chain-fatty-acid--CoA ligase ACSBG1 [K15013; EC 6.2.1.3]
* ACSBG2 (104395836): long-chain-fatty-acid--CoA ligase ACSBG2 [K15013; EC 6.2.1.3]
* EHHADH (104385120): LOW QUALITY PROTEIN: peroxisomal bifunctional enzyme [K07514; EC 4.2.1.17, 1.1.1.35, 5.3.3.8]
* ACAA1 (104396173): 3-ketoacyl-CoA thiolase, peroxisomal [K07513; EC 2.3.1.16]
* SCP2 (104385168): LOW QUALITY PROTEIN: non-specific lipid-transfer protein [K08764; EC 2.3.1.176]
* ACOX3 (104391049): peroxisomal acyl-coenzyme A oxidase 3 [K00232; EC 1.3.3.6]
* ACOX1 (104393238): peroxisomal acyl-coenzyme A oxidase 1 [K00232; EC 1.3.3.6]
* ACOX2 (104388179): peroxisomal acyl-coenzyme A oxidase 2 [K10214; EC 1.17.99.3]
* CPT1A (104387650): carnitine O-palmitoyltransferase 1, liver isoform [K08765; EC 2.3.1.21]
* CPT2 (104385170): carnitine O-palmitoyltransferase 2, mitochondrial [K08766; EC 2.3.1.21]
* ACADL (104388092): long-chain specific acyl-CoA dehydrogenase, mitochondrial [K00255; EC 1.3.8.8]
* ACADM (104386042): medium-chain specific acyl-CoA dehydrogenase, mitochondrial [K00249; EC 1.3.8.7]
* ANGPTL4 (104391970): angiopoietin-related protein 4 [K08767]
* SORBS1 (104391474): sorbin and SH3 domain-containing protein 1 [K06086]
* PLIN1 (104394450): perilipin-1 [K08768]
* PLIN2 (104398332): perilipin-2 isoform X1 [K17284]
* ADIPOQ (104395380): adiponectin [K07296]
* 104390271: interstitial collagenase-like [K01388; EC 3.4.24.7]
* ILK (104385373): integrin-linked protein kinase [K06272; EC 2.7.11.1]
* PDPK1 (104393099): 3-phosphoinositide-dependent protein kinase 1 [K06276; EC 2.7.11.1]
* PCK1 (104389616): phosphoenolpyruvate carboxykinase, cytosolic [GTP] [K01596; EC 4.1.1.32]
* GK (104394851): glycerol kinase [K00864; EC 2.7.1.30]
* 104397197: aquaporin-7-like [K08771]
